Protein export - Cupriavidus malaysiensis
KEGG pathway cup03060
Organism: Cupriavidus malaysiensis (Prokaryotes > Bacteria > Betaproteobacteria > Cupriavidus)
The steps and any description are KEGG's general ones. This genome's genes are matched to them by orthology.
Only part of this genome's gene assignments is listed here.
Class: Genetic Information Processing > Folding, sorting and degradation

[Genes]
  ffs (BKK80_14925): signal recognition particle 4.5S RNA [K01983]
  BKK80_18540: preprotein translocase subunit SecA [K03070; EC 7.4.2.8]
  BKK80_03425: protein-export chaperone SecB [K03071]
  BKK80_17970: protein-export membrane protein SecD [K03072]
  BKK80_19810: preprotein translocase subunit SecE [K03073]
  BKK80_17975: protein-export membrane protein SecF [K03074]
  BKK80_07225: preprotein translocase subunit SecG [K03075]
  BKK80_19615: preprotein translocase subunit SecY [K03076]
  BKK80_15550: signal peptidase I [K03100; EC 3.4.21.89]
  BKK80_21560: signal peptidase I [K03100; EC 3.4.21.89]
  BKK80_17655: signal peptidase II [K03101; EC 3.4.23.36]
  BKK80_18405: signal recognition particle protein [K03106; EC 3.6.5.4]
  BKK80_03540: signal recognition particle-docking protein FtsY [K03110]
  BKK80_19335: Sec-independent protein translocase TatA [K03116]
  tatB (BKK80_19330): Sec-independent protein translocase TatB [K03117]
  BKK80_19325: twin arginine-targeting protein translocase TatC [K03118]
  BKK80_17965: preprotein translocase subunit YajC [K03210]
  BKK80_01415: membrane protein insertase YidC [K03217]
